Pathway: Lysine degradation - Sphingomonas lindongxini LY29
KEGG pathway slid00310
Organism: Sphingomonas lindongxini LY29 (Prokaryotes > Bacteria > Alphaproteobacteria > Sphingomonadales)
Projected from a reference pathway through KEGG orthologs, so not all of it need apply to this organism.
Only part of this genome's gene assignments is listed here.
Class: Metabolism > Amino acid metabolism

Reactions
Enzyme N6-(dihydrolipoyl)lysine => Enzyme N6-(lipoyl)lysine. Enzyme N6-(dihydrolipoyl)lysine + NAD+ <=> Enzyme N6-(lipoyl)lysine + NADH + H+ (R07618, EC 1.8.1.4). Catalysed by dihydrolipoyl dehydrogenase: lpdA (SH584_10350), lpdA (SH584_10475).
